A KEGG organism pathway
Organism: Thermomonospora curvata (Prokaryotes > Bacteria > Actinomycetota > Thermomonospora)
The steps and any description are KEGG's general ones. This genome's genes are matched to them by orthology.

Genes
* Tcur_2113: protein-export membrane protein SecD [K03072]
* Tcur_3221: protein-export membrane protein SecD [K12257]
* Tcur_2114: protein-export membrane protein SecF [K03074]
* Tcur_4357: preprotein translocase, SecE subunit [K03073]
* Tcur_2201: preprotein translocase, SecG subunit [K03075]
* Tcur_4301: preprotein translocase, SecY subunit [K03076]
* Tcur_2112: preprotein translocase, YajC subunit [K03210]
* Tcur_1703: 60 kDa inner membrane insertion protein [K03217]
* Tcur_4982: 60 kDa inner membrane insertion protein [K03217]
* Tcur_4035: preprotein translocase, SecA subunit [K03070; EC 7.4.2.8]
* Tcur_3428: signal recognition particle-docking protein FtsY [K03110]
* Tcur_3424: signal recognition particle protein [K03106; EC 3.6.5.4]
* Tcur_2319: twin-arginine translocation protein, TatA/E family subunit [K03116]
* Tcur_1187: sec-independent translocation protein mttA/Hcf106 [K03117]
* Tcur_2320: Sec-independent protein translocase, TatC subunit [K03118]

Name of this pathway: Bacterial secretion system - Thermomonospora curvata
KEGG pathway tcu03070
Class: Environmental Information Processing > Membrane transport
